# Nol3
Organism: Mus musculus (translated from human by orthology)
Modification: phosphorylation
Evidence: text mining, prediction, high-throughput screens or automatic expansion of pathway diagrams; not curated as such by hand; the effect may be indirect
Protein name: Nucleolar protein 3

Proteins and sites reported downstream:
- Grin2b: Tyr1472 [REACH; PMID 30846840]